MapMan bin: Cytoskeleton organisation > nuclear dynamics > nuclear movement > SUN-WIP cytoskeleton-nucleoskeleton-linker complex
Species: Capsicum annuum
Database: MapMan bin assignment (PLAZA 5.0)
Identifier: 20.4.2.1
Parent bin: Cytoskeleton organisation > nuclear dynamics > nuclear movement
Child terms with annotated genes: Cytoskeleton organisation > nuclear dynamics > nuclear movement > SUN-WIP cytoskeleton-nucleoskeleton-linker complex > inner nuclear envelope component Cter-SUN (2); Cytoskeleton organisation > nuclear dynamics > nuclear movement > SUN-WIP cytoskeleton-nucleoskeleton-linker complex > outer nuclear envelope component WIP (2)

Cytoskeleton organisation > nuclear dynamics > nuclear movement > SUN-WIP cytoskeleton-nucleoskeleton-linker complex > inner nuclear envelope component Cter-SUN (2):
CAN.G481.43, CAN.G134.41

Cytoskeleton organisation > nuclear dynamics > nuclear movement > SUN-WIP cytoskeleton-nucleoskeleton-linker complex > outer nuclear envelope component WIP (2):
- CAN.G492.58
- CAN.G623.75
